Fatty acid biosynthesis in Lentilactobacillus kisonensis DSM 19906 = JCM 15041

Class: Lipid metabolism. Proteins placed by automatic annotation (unreviewed entries).

Member: beta-ketoacyl-[acyl-carrier-protein] synthase III (EC 2.3.1.180). Genes: fabH (FC98_GL002609, A0A0R1NQ48)
  malonyl-[ACP] + acetyl-CoA + H(+) = 3-oxobutanoyl-[ACP] + CO2 + CoA [RHEA:12080]
Member: 3-oxoacyl-[acyl-carrier-protein] reductase (EC 1.1.1.100). Genes: FC98_GL002606 (A0A0R1NZ81)
  a (3R)-hydroxyacyl-[ACP] + NADP(+) = a 3-oxoacyl-[ACP] + NADPH + H(+) [RHEA:17397]
Member: beta-ketoacyl-[acyl-carrier-protein] synthase I (EC 2.3.1.41); beta-ketoacyl-[acyl-carrier-protein] synthase II (EC 2.3.1.179). Genes: FC98_GL002605 (A0A0R1NWW7)
  a fatty acyl-[ACP] + malonyl-[ACP] + H(+) = a 3-oxoacyl-[ACP] + holo-[ACP] + CO2 [RHEA:22836]
  (9Z)-hexadecenoyl-[ACP] + malonyl-[ACP] + H(+) = 3-oxo-(11Z)-octadecenoyl-[ACP] + holo-[ACP] + CO2 [RHEA:55040]
Other members. Genes: FC98_GL002604 (A0A0R1NPW0), acpP (FC98_GL000179, A0A0R1NUG4), FC98_GL002227 (A0A0R1NWB9), acpP (FC98_GL002608, A0A0R1NWU7)
